Clusters of the STRING functional association network
Organism: Acidithiobacillus ferrooxidans ATCC 23270
Each line gives the genes, then the name.

gloB, AFE_RS01890, rnhA-2, dnaQ, gloA -> Ketone catabolic process, and RNase H
recG, AFE_RS03220, AFE_RS03225, hsdR, AFE_RS03235, rhuM, AFE_RS03245, AFE_RS03600, AFE_0762, AFE_RS03865, AFE_RS03870, AFE_0825, AFE_RS03875, AFE_RS03880, AFE_RS03885, AFE_RS15205, AFE_RS03895, AFE_0839, AFE_RS03935, AFE_RS03940, AFE_RS03945, AFE_RS16070, AFE_RS07365, AFE_RS07370, AFE_RS07375, AFE_RS15630, AFE_1581, AFE_2371, AFE_RS10900, AFE_RS10905, AFE_RS10910, AFE_RS10920, AFE_RS10925, AFE_2379, AFE_RS10935, AFE_RS10940, AFE_2382, AFE_RS12720, AFE_RS12810, AFE_RS12820, AFE_RS12835, mrr, AFE_RS14620, AFE_RS14625, AFE_RS14630, AFE_RS14635 -> Mixed, incl. DNA modification, and Schlafen, AlbA_2 domain
recG, AFE_RS03220, AFE_RS03225, hsdR, AFE_RS03235, rhuM, AFE_RS03245, AFE_RS03865, AFE_RS03870, AFE_0825, AFE_RS03875, AFE_RS03880, AFE_RS03885, AFE_RS15205, AFE_RS03895, AFE_RS03940, AFE_RS16070, AFE_RS07365, AFE_RS07370, AFE_RS07375, AFE_RS15630, AFE_1581, AFE_2371, AFE_RS10900, AFE_RS10905, AFE_RS10910, AFE_RS10920, AFE_RS10925, AFE_2379, AFE_RS10935, AFE_RS10940, AFE_2382, AFE_RS12720, AFE_RS12810, AFE_RS12820, AFE_RS12835, mrr, AFE_RS14620, AFE_RS14625, AFE_RS14630, AFE_RS14635 -> Mixed, incl. DNA modification, and Schlafen, AlbA_2 domain
AFE_RS03220, AFE_RS03225, hsdR, AFE_RS03235, rhuM, AFE_RS03245, AFE_RS03875, AFE_RS03885, AFE_RS15205, AFE_RS03940, AFE_RS16070, AFE_RS07365, AFE_RS07370, AFE_RS07375, AFE_RS15630, AFE_1581, AFE_2371, AFE_RS10900, AFE_RS10905, AFE_RS10910, AFE_RS10920, AFE_RS10925, AFE_2379, AFE_RS10940, AFE_RS12810, AFE_RS12820, AFE_RS12835 -> DNA modification, and Virulence protein RhuM-like
AFE_RS03220, AFE_RS03225, hsdR, AFE_RS03235, rhuM, AFE_RS03245, AFE_RS03875, AFE_RS03885, AFE_RS15205, AFE_RS03940, AFE_2371, AFE_RS10900, AFE_RS10905, AFE_RS10910, AFE_RS10920, AFE_RS10925, AFE_2379, AFE_RS10940, AFE_RS12810, AFE_RS12820, AFE_RS12835 -> DNA modification, and Virulence protein RhuM-like
AFE_RS03220, AFE_RS03225, hsdR, AFE_RS03235, rhuM, AFE_RS03245, AFE_RS03875, AFE_RS03885, AFE_RS15205, AFE_RS03940, AFE_RS12810, AFE_RS12820, AFE_RS12835 -> DNA modification, and Virulence protein RhuM-like
AFE_RS03875, AFE_RS03885, AFE_RS15205, AFE_RS03940, AFE_RS12810, AFE_RS12820, AFE_RS12835 -> Mixed, incl. SWI2/SNF2 ATPase, and N-6 DNA Methylase
AFE_RS03225, hsdR, AFE_RS03235, rhuM, AFE_RS03245 -> Mixed, incl. EcoEI R protein C-terminal, and Virulence protein RhuM-like
AFE_2371, AFE_RS10900, AFE_RS10905, AFE_RS10910, AFE_RS10925, AFE_RS10940 -> Mixed, incl. SWI2/SNF2 ATPase, and N-6 DNA Methylase
hsdR, AFE_RS07365, AFE_RS07370, AFE_RS07375, AFE_RS15630 -> Mixed, incl. EcoEI R protein C-terminal, and N-6 DNA Methylase
recG, AFE_RS03865, AFE_RS03870, AFE_0825, AFE_RS03880, AFE_RS03895, AFE_RS10935, AFE_2382, AFE_RS14620, AFE_RS14625, AFE_RS14630, AFE_RS14635 -> Mixed, incl. Schlafen, AlbA_2 domain, and DNA methylase
recG, AFE_RS03880, AFE_RS14620, AFE_RS14625, AFE_RS14630, AFE_RS14635 -> Mixed, incl. RecG, C-terminal domain superfamily, and DNA methylase
AFE_RS03600, AFE_0762, AFE_0839, AFE_RS03935, AFE_RS03945 -> YgjP-like, metallopeptidase domain, and Sister chromatid cohesion
AFE_RS00760, AFE_RS02530, AFE_0541, mdoG, AFE_RS04500, mdoH, AFE_RS06615, sohA, AFE_1414, AFE_RS06625, AFE_1416, AFE_RS06630, AFE_RS06635, AFE_1419, AFE_1421, AFE_1571, AFE_RS07345, AFE_1573, AFE_1610, AFE_RS16760, AFE_1612, AFE_RS07490, AFE_RS07495, AFE_RS14525, AFE_RS14530, AFE_3174 -> Mostly uncharacterized, incl. Glucan metabolic process, and PIN domain
AFE_RS00760, AFE_RS02530, mdoG, AFE_RS04500, mdoH, AFE_1571, AFE_RS07345, AFE_1573, AFE_1610, AFE_RS16760, AFE_1612, AFE_RS07490, AFE_RS07495 -> Mixed, incl. Glucan metabolic process, and Transposase
AFE_RS00760, AFE_RS02530, AFE_1571, AFE_RS07345, AFE_1573, AFE_RS16760 -> Mixed, incl. Cellular response to heat, and Ribosomal large subunit binding
AFE_RS06615, sohA, AFE_1414, AFE_RS06625, AFE_1416, AFE_RS06630, AFE_RS06635, AFE_1419, AFE_1421, AFE_RS14525, AFE_RS14530, AFE_3174 -> Mostly uncharacterized, incl. Regulation of cell growth, and Glyoxalase I, conserved site
AFE_RS06615, sohA, AFE_1414, AFE_RS06625, AFE_1416 -> Mixed, incl. Regulation of cell growth, and HsdM N-terminal domain
selO, clpA, clpS, AFE_RS02455, thiJ -> Mixed, incl. DJ-1/PfpI, and Clp, repeat (R) domain
AFE_0091, AFE_RS00450, AFE_1332, AFE_RS15350, AFE_2602, AFE_RS11930 -> Mixed, incl. Nodulation protein S (NodS), and Fido domain-containing protein
AFE_RS07545, AFE_1628, AFE_RS07550, AFE_RS07560, AFE_RS07565 -> Mixed, incl. Uncharacterized protein HI1420
AFE_1019, AFE_RS04775, AFE_RS04780, AFE_RS15245, iscB, AFE_RS04795, AFE_1025, AFE_RS04820, AFE_RS04825, AFE_RS04830, AFE_RS04835, AFE_RS04840, AFE_RS04845, AFE_1036, AFE_RS04955, AFE_RS05180, AFE_RS05185, AFE_RS05755, AFE_RS05780, AFE_RS15315, AFE_RS05790, AFE_1303, AFE_RS06170, AFE_RS06175, AFE_RS06180, AFE_RS06460, AFE_RS06465, AFE_RS06470, AFE_2441, AFE_RS11205, AFE_2443, AFE_RS16620, AFE_2445, AFE_RS13210, AFE_RS13215, AFE_RS13220 -> Mixed, incl. Transposition, and Resolvase, N terminal domain
AFE_1019, AFE_RS04775, AFE_RS04780, AFE_RS15245, iscB, AFE_RS04795, AFE_1025, AFE_RS04820, AFE_RS04825, AFE_RS04830, AFE_RS04835, AFE_RS04840, AFE_RS04845, AFE_1036, AFE_RS04955, AFE_RS05180, AFE_RS05185, AFE_RS05755, AFE_RS05780, AFE_RS15315, AFE_RS05790, AFE_1303, AFE_RS06170, AFE_RS06175, AFE_RS06180, AFE_RS06460, AFE_RS06465, AFE_RS06470, AFE_RS13210, AFE_RS13215, AFE_RS13220 -> Mixed, incl. Resolvase, N terminal domain, and Transposase IS605, OrfB, C-terminal
AFE_RS04820, AFE_RS04825, AFE_RS04830, AFE_RS04835, AFE_RS04840, AFE_RS04845, AFE_1036, AFE_RS04955, AFE_RS05180, AFE_RS05185, AFE_RS05755, AFE_RS05780, AFE_RS15315, AFE_RS05790, AFE_1303, AFE_RS06170, AFE_RS06175, AFE_RS06180, iscB, AFE_RS13210, AFE_RS13215, AFE_RS13220 -> Mixed, incl. Transposase IS605, OrfB, C-terminal, and IS607-like transposase, catalytic domain
AFE_RS04820, AFE_RS04825, AFE_RS04830, AFE_RS04835, AFE_RS04840, AFE_RS04845, AFE_1036, AFE_RS04955, AFE_RS05180, AFE_RS05185, AFE_RS05755, AFE_1303, AFE_RS06170, AFE_RS06175, AFE_RS06180, iscB -> Mixed, incl. Transposase IS605, OrfB, C-terminal, and IS607-like transposase, catalytic domain
AFE_RS04955, AFE_RS05180, AFE_RS05185, AFE_RS05755, iscB -> Transposase IS605, OrfB, C-terminal, and RRXRR domain
AFE_RS04830, AFE_RS04835, AFE_RS04840, AFE_RS04845, AFE_1036 -> Mixed, incl. IS607-like transposase, catalytic domain, and Putative transposase DNA-binding domain
AFE_RS05780, AFE_RS15315, AFE_RS05790, AFE_RS13210, AFE_RS13215, AFE_RS13220 -> Mixed, incl. DNA methylase, and Outer membrane protein beta-barrel domain
AFE_1019, AFE_RS04775, AFE_RS04780, AFE_RS15245, iscB, AFE_RS04795, AFE_1025 -> Mixed, incl. RRXRR domain, and Patatin-like phospholipase
AFE_2441, AFE_RS11205, AFE_2443, AFE_RS16620, AFE_2445 -> Transposase activity, and Coiled coil
AFE_RS00825, AFE_RS01375, gor, AFE_RS16980, trxB, dsbD, trx, AFE_RS04615, AFE_RS04990, gst, AFE_RS13175, msrB, msrA -> Oxidoreductase activity, acting on a sulfur group of donors, and Glutathione transferase family
AFE_RS03250, AFE_1123, AFE_RS05290, AFE_RS05295, AFE_RS05300, AFE_RS15280, AFE_RS05310, AFE_1129, AFE_RS17060, AFE_RS15565, AFE_1198, rnhA-1, AFE_RS05680, tnsA-1, tnsB-1, tnsC-1, tnsD-1, AFE_RS05705, AFE_RS07680, AFE_RS07695, AFE_1660, AFE_2502, AFE_RS11460, AFE_RS11465, AFE_RS11470, AFE_RS11475, glmM, AFE_RS14240, AFE_3106, AFE_RS17140, AFE_3160, AFE_RS14640, tnsD-2, tnsC-2, tnsB-2, tnsA-2, glmS, glmU -> Mixed, incl. Ribonuclease H superfamily, and TniQ
AFE_RS15565, AFE_1198, rnhA-1, AFE_RS05680, tnsA-1, tnsB-1, tnsC-1, tnsD-1, AFE_RS05705, AFE_RS07680, AFE_RS07695, AFE_1660, AFE_2502, AFE_RS11460, AFE_RS11465, AFE_RS11470, AFE_RS11475, glmM, AFE_RS14240, AFE_3106, AFE_RS17140, AFE_3160, AFE_RS14640, tnsD-2, tnsC-2, tnsB-2, tnsA-2, glmS, glmU -> Mixed, incl. Ribonuclease H superfamily, and TniQ
AFE_RS15565, AFE_1198, rnhA-1, AFE_RS05680, tnsA-1, tnsB-1, tnsC-1, tnsD-1, AFE_RS05705, AFE_2502, AFE_RS11460, AFE_RS11465, AFE_RS11470, AFE_RS11475, glmM, AFE_RS14640, tnsD-2, tnsC-2, tnsB-2, tnsA-2, glmS, glmU -> Mixed, incl. TniQ, and AAA domain
AFE_RS15565, AFE_1198, rnhA-1, AFE_RS05680, tnsA-1, tnsB-1, tnsC-1, tnsD-1, AFE_RS05705, glmM, AFE_RS14640, tnsD-2, tnsC-2, tnsB-2, tnsA-2, glmS, glmU -> Mixed, incl. Tn7-like transposition protein D, and AAA domain
tnsA-1, tnsB-1, tnsC-1, tnsD-1, AFE_RS05705 -> Mixed, incl. Tn7-like transposition protein D, and AAA domain
trxB, dsbD, trx, AFE_RS04615, AFE_RS04990, AFE_RS13175, msrB, msrA -> Oxidoreductase activity, acting on a sulfur group of donors, disulfide as acceptor, and Thioredoxin domain
AFE_RS14640, tnsD-2, tnsC-2, tnsB-2, tnsA-2 -> Mixed, incl. Tn7-like transposition protein D, and AAA domain
AFE_2502, AFE_RS11460, AFE_RS11465, AFE_RS11470, AFE_RS11475 -> Mixed, incl. Helix-turn-helix domain, and TniQ
AFE_RS05290, AFE_RS05295, AFE_RS05300, AFE_RS15280, AFE_RS05310, AFE_1129 -> Mixed, incl. Nucleoside monophosphate catabolic process, and Lipoprotein
